A KEGG organism pathway
Organism: Methylocystis hydrogenophila (Prokaryotes > Bacteria > Alphaproteobacteria > Methylocystis)
Genes are placed on KEGG's reference pathway by orthology. The organism may not use every step.

Reaction sequence 1 (genes listed for only part of it):
(1) UDP-N-acetyl-alpha-D-glucosamine => UDP-3-O-(3-hydroxytetradecanoyl)-N-acetylglucosamine. (3R)-3-Hydroxytetradecanoyl-[acyl-carrier protein] + UDP-N-acetyl-alpha-D-glucosamine <=> Acyl-carrier protein + UDP-3-O-(3-hydroxytetradecanoyl)-N-acetylglucosamine (R04567, EC 2.3.1.129). Catalysed by UDP-N-acetylglucosamine acyltransferase: BN69_3145.
(2) UDP-3-O-(3-hydroxytetradecanoyl)-N-acetylglucosamine => UDP-3-O-(3-hydroxytetradecanoyl)-D-glucosamine. UDP-3-O-(3-hydroxytetradecanoyl)-N-acetylglucosamine + H2O <=> UDP-3-O-(3-hydroxytetradecanoyl)-D-glucosamine + Acetate (R04587, EC 3.5.1.108). Catalysed by UDP-3-O-[3-hydroxymyristoyl] N-acetylglucosamine deacetylase: BN69_0668.
(3) UDP-3-O-(3-hydroxytetradecanoyl)-D-glucosamine => UDP-2,3-bis(3-hydroxytetradecanoyl)glucosamine. UDP-3-O-(3-hydroxytetradecanoyl)-D-glucosamine + (3R)-3-Hydroxytetradecanoyl-[acyl-carrier protein] <=> UDP-2,3-bis(3-hydroxytetradecanoyl)glucosamine + Acyl-carrier protein (R04550, EC 2.3.1.191). Catalysed by UDP-3-O-[3-hydroxymyristoyl] glucosamine N-acyltransferase: lpxD (BN69_3143).
(4) UDP-2,3-bis(3-hydroxytetradecanoyl)glucosamine => Lipid X. Reaction R04549. No gene is listed for this step.
(5) UDP-2,3-bis(3-hydroxytetradecanoyl)glucosamine + Lipid X => Lipid A disaccharide. UDP-2,3-bis(3-hydroxytetradecanoyl)glucosamine + Lipid X <=> UDP + Lipid A disaccharide (R04606, EC 2.4.1.182). Catalysed by lipid-A-disaccharide synthase: lpxB (BN69_3146).
(6) Lipid A disaccharide => 2,3,2'3'-Tetrakis(3-hydroxytetradecanoyl)-D-glucosaminyl-1,6-beta-D-glucosamine 1,4'-bisphosphate. ATP + Lipid A disaccharide <=> ADP + 2,3,2'3'-Tetrakis(3-hydroxytetradecanoyl)-D-glucosaminyl-1,6-beta-D-glucosamine 1,4'-bisphosphate (R04657, EC 2.7.1.130). Catalysed by tetraacyldisaccharide 4'-kinase: lpxK (BN69_0533).
(7) 2,3,2'3'-Tetrakis(3-hydroxytetradecanoyl)-D-glucosaminyl-1,6-beta-D-glucosamine 1,4'-bisphosphate => 3-Deoxy-D-manno-octulosonyl-lipid IV(A). 2,3,2'3'-Tetrakis(3-hydroxytetradecanoyl)-D-glucosaminyl-1,6-beta-D-glucosamine 1,4'-bisphosphate + CMP-3-deoxy-D-manno-octulosonate <=> 3-Deoxy-D-manno-octulosonyl-lipid IV(A) + CMP (R04658, EC 2.4.99.12). Catalysed by 3-deoxy-D-manno-octulosonic-acid transferase: BN69_0532.
(8) 3-Deoxy-D-manno-octulosonyl-lipid IV(A) => KDO2-lipid IVA. 3-Deoxy-D-manno-octulosonyl-lipid IV(A) + CMP-3-deoxy-D-manno-octulosonate <=> KDO2-lipid IVA + CMP (R05074, EC 2.4.99.13). Catalysed by 3-deoxy-D-manno-octulosonic-acid transferase: BN69_0532.
(9) KDO2-lipid IVA => Lauroyl-KDO2-lipid IV(A). Reaction R05146. No gene is listed for this step.
(10) Lauroyl-KDO2-lipid IV(A) => KDO2-lipid A. Reaction R05075. No gene is listed for this step.

Further reactions:
- 3-Deoxy-D-manno-octulosonyl-lipid IV(A) + CMP-3-deoxy-D-manno-octulosonate <=> Di[3-deoxy-D-manno-octulosonyl]-lipid IV(A) + CMP (R06285, EC 2.4.99.13). Catalysed by 3-deoxy-D-manno-octulosonic-acid transferase: BN69_0532.

This pathway is Lipopolysaccharide biosynthesis - Methylocystis hydrogenophila.
KEGG pathway msc00540
Class: Metabolism > Glycan biosynthesis and metabolism

Lipopolysaccharide (LPS) is the major component of the outer membrane of Gram-negative bacteria consisting of three domains: a hydrophobic anchor called lipid A, a non-repeating core oligosaccharide (OS) and a repetitive glycan polymer called O-antigen or O-polysaccharide (O-PS). The enzymes for the biosynthesis of lipid A are well conserved among Gram-negative bacterial species. The core OS connecting lipid A with O-antigen is divided into inner and outer parts. Five core types, K-12 and R1-R4, are identified in Escherichia coli, with the common inner part composed of Kdo (ketodeoxyoctulosonic acid) and Hep (heptose) residues and the outer part made of various sugar residues. O-antigen is the most variable part used for serotyping of pathogenic Escherichia coli, where about 170 types are known. All three domains are involved in toxicity, pathogenicity, antimicrobial resistance and other activities.
